MapMan bin: Coenzyme metabolism > iron-sulfur cluster assembly machinery > cytosolic CIA system > transfer phase
Species: Phyllostachys edulis
Database: MapMan bin assignment (PLAZA 5.0)
Identifier: 7.11.3.2
Parent bin: Coenzyme metabolism > iron-sulfur cluster assembly machinery > cytosolic CIA system
Child terms with annotated genes: Coenzyme metabolism > iron-sulfur cluster assembly machinery > cytosolic CIA system > transfer phase > assembly factor (CIA1) (2); Coenzyme metabolism > iron-sulfur cluster assembly machinery > cytosolic CIA system > transfer phase > carrier protein (CIA2/AE7) (2); Coenzyme metabolism > iron-sulfur cluster assembly machinery > cytosolic CIA system > transfer phase > assembly factor (MMS19) (2); Coenzyme metabolism > iron-sulfur cluster assembly machinery > cytosolic CIA system > transfer phase > assembly factor (NAR1) (2)

Coenzyme metabolism > iron-sulfur cluster assembly machinery > cytosolic CIA system > transfer phase > assembly factor (CIA1) (2):
- PH02Gene13968
- PH02Gene35056

Coenzyme metabolism > iron-sulfur cluster assembly machinery > cytosolic CIA system > transfer phase > carrier protein (CIA2/AE7) (2):
- PH02Gene13442
- PH02Gene27218

Coenzyme metabolism > iron-sulfur cluster assembly machinery > cytosolic CIA system > transfer phase > assembly factor (MMS19) (2):
- PH02Gene08754
- PH02Gene12181

Coenzyme metabolism > iron-sulfur cluster assembly machinery > cytosolic CIA system > transfer phase > assembly factor (NAR1) (2):
PH02Gene14094 PH02Gene43398
